Organism: Coffea canephora
Source: MapMan bin assignment (PLAZA 5.0)

Chloroplast-tRNA adenosine deaminase (2):
Cc11_g10920, Cc11_g10960

MapMan bin: RNA processing > organelle machinery > RNA modification > A-to-I RNA editing
Identifier: 16.11.3.4
Parent bin: RNA processing > organelle machinery > RNA modification
Child terms with annotated genes: RNA processing > organelle machinery > RNA modification > A-to-I RNA editing > chloroplast-tRNA adenosine deaminase (2)
